L-proline biosynthesis in Chryseobacterium formosense

Class: Amino-acid biosynthesis. Proteins placed by automatic annotation (unreviewed entries).

Sub-pathway: L-proline from L-glutamate 5-semialdehyde
Step 1 of 1: pyrroline-5-carboxylate reductase (EC 1.5.1.2). Genes: proC (IX39_02390, A0A085Z520)
  L-proline + NAD(+) = (S)-1-pyrroline-5-carboxylate + NADH + 2 H(+) [RHEA:14105]
  L-proline + NADP(+) = (S)-1-pyrroline-5-carboxylate + NADPH + 2 H(+) [RHEA:14109]

Not placed at a step:
Other members. Genes: rocD (IX39_18140, A0A085YZT0)
